Organism: Talaromyces islandicus. Proteins placed by automatic annotation (unreviewed entries).

Sub-pathway: (R)-lactate from methylglyoxal
Step 2 of 2: hydroxyacylglutathione hydrolase (EC 3.1.2.6). Genes: PISL3812_01694 (A0A0U1LN39)
  an S-(2-hydroxyacyl)glutathione + H2O = a 2-hydroxy carboxylate + glutathione + H(+) [RHEA:21864]

Not placed at a step:
Other members. Genes: PISL3812_01427 (A0A0U1LM34)

Pathway: methylglyoxal degradation (secondary metabolite metabolism) in Talaromyces islandicus.
